EMBL GEMs Pseudomonas sagittaria JCM 18195: Histidine metabolism
Organism: Pseudomonas sagittaria JCM 18195
15 reactions and 17 genes.
The model file names no subsystems; reactions are grouped by the subsystem or pathway that their identifiers have in BiGG, VMH, KEGG or MetaCyc, so a group may be only a fragment of its pathway.

1. Allantoate amidinohydrolase  reversible (ALLTAHr), EC 3.5.3.4
   Allantoate + H2O ⇌ (-)-Ureidoglycolate + Urea  (cytosol)
   Genes: WP_092430394.1

2. Phosphoribosylpyrophosphate synthetase (PRPPS), EC 2.7.6.1
   ATP + Alpha-D-Ribose 5-phosphate ⇌ AMP + H+ + 5-Phospho-alpha-D-ribose 1-diphosphate  (cytosol)
   Genes: WP_090305038.1 or WP_092433116.1

3. ATP phosphoribosyltransferase (ATPPRT), EC 2.4.2.17
   ATP + 5-Phospho-alpha-D-ribose 1-diphosphate → Diphosphate + 1-(5-Phosphoribosyl)-ATP  (cytosol)
   Genes: WP_092427330.1

4. Phosphoribosyl-ATP pyrophosphatase (PRATPP), EC 3.6.1.31
   H2O + 1-(5-Phosphoribosyl)-ATP → H+ + Diphosphate + 1-(5-Phosphoribosyl)-AMP  (cytosol)
   Genes: WP_092430133.1

5. Phosphoribosyl-AMP cyclohydrolase (PRAMPC), EC 3.5.4.19
   H2O + 1-(5-Phosphoribosyl)-AMP → 1-(5-Phosphoribosyl)-5-[(5-phosphoribosylamino)methylideneamino]imidazole-4-carboxamide  (cytosol)
   Genes: WP_092430135.1

6. 1-(5-phosphoribosyl)-5-[(5-phosphoribosylamino)methylideneamino)imidazole-4-carboxamide isomerase (PRMICI), EC 5.3.1.16
   1-(5-Phosphoribosyl)-5-[(5-phosphoribosylamino)methylideneamino]imidazole-4-carboxamide ⇌ 5-[(5-phospho-1-deoxyribulos-1-ylamino)methylideneamino]-1-(5-phosphoribosyl)imidazole-4-carboxamide  (cytosol)
   Genes: WP_092433221.1

7. Imidazole-glycerol-3-phosphate synthase (IG3PS), EC 4.1.3.-
   L-Glutamine + 5-[(5-phospho-1-deoxyribulos-1-ylamino)methylideneamino]-1-(5-phosphoribosyl)imidazole-4-carboxamide → 5-Amino-1-(5-Phospho-D-ribosyl)imidazole-4-carboxamide + D-erythro-1-(Imidazol-4-yl)glycerol 3-phosphate + L-Glutamate + H+  (cytosol)
   Genes: WP_092433218.1 and WP_092433222.1

8. Imidazoleglycerol-phosphate dehydratase (IGPDH), EC 4.2.1.19
   D-erythro-1-(Imidazol-4-yl)glycerol 3-phosphate → H2O + 3-(Imidazol-4-yl)-2-oxopropyl phosphate  (cytosol)
   Genes: WP_092433216.1

9. Histidinol-phosphate transaminase (HSTPT), EC 2.6.1.9
   L-Glutamate + 3-(Imidazol-4-yl)-2-oxopropyl phosphate → 2-Oxoglutarate + L-Histidinol phosphate  (cytosol)
   Genes: WP_092427325.1

10. Histidinol-phosphatase (HISTP), EC 3.1.3.15
   H2O + L-Histidinol phosphate → L-Histidinol + Phosphate  (cytosol)
   Genes: WP_092433489.1

11. Histidinol dehydrogenase (HISTD), EC 1.1.1.23
   H2O + L-Histidinol + 2 NAD+ → 3 H+ + L-Histidine + 2 NADH  (cytosol)
   Genes: WP_092427328.1

12. Histidase r (HISDr), EC 4.3.1.3
   L-Histidine → Ammonium + Urocanate  (cytosol)
   Genes: WP_092435635.1

13. Urocanase (URCN), EC 4.2.1.49
   H2O + Urocanate → 4-Imidazolone-5-propanoate  (cytosol)
   Genes: WP_092435637.1

14. Imidazolonepropionase (IZPN), EC 3.5.2.7
   H2O + 4-Imidazolone-5-propanoate → H+ + N-Formimidoyl-L-glutamate  (cytosol)
   Genes: WP_092435643.1

15. Formimidoylglutamase (FGLU), EC 3.5.3.8
   H+ + H2O + N-Formimidoyl-L-glutamate → L-Glutamate + Formamide  (cytosol)
   Genes: WP_092435640.1

Genes: WP_092430394.1, WP_092427330.1, WP_092435640.1, WP_092435635.1, WP_092427328.1, WP_092433489.1, WP_092427325.1, WP_092433218.1, WP_092433222.1, WP_092433216.1, WP_092435643.1, WP_092430135.1, WP_092430133.1, WP_092433221.1, WP_090305038.1, WP_092433116.1, WP_092435637.1